EMBL GEMs Cryobacterium psychrotolerans CGMCC 1 5382: Glutamate metabolism
Organism: Cryobacterium psychrotolerans CGMCC 1 5382
3 reactions and 4 genes.
The model file names no subsystems; reactions are grouped by the subsystem or pathway that their identifiers have in BiGG, VMH, KEGG or MetaCyc, so a group may be only a fragment of its pathway.

reaction | equation | compartment | EC | gene rule | PMID
GLNS: Glutamine synthetase | ATP + L-Glutamate + Ammonium -> ADP + L-Glutamine + H+ + Phosphate | cytosol | 6.3.1.2 | WP_092321819.1 | -
GLUSy: Glutamate synthase (NADPH) | 2-Oxoglutarate + L-Glutamine + H+ + NADPH -> 2 L-Glutamate + NADP+ | cytosol | 1.4.1.13 | WP_092322011.1 and WP_092322012.1 | -
GLUDxi: Glutamate dehydrogenase  NAD | L-Glutamate + H2O + NAD+ -> 2-Oxoglutarate + H+ + NADH + Ammonium | cytosol | 1.4.1.4 | WP_092321316.1 | -